Cell wall organisation > pectin > homogalacturonan > biosynthesis
Actinidia chinensis, MapMan bin assignment (PLAZA 5.0)

Identifier: 21.3.1.1
Parent bin: Cell wall organisation > pectin > homogalacturonan
Child terms with annotated genes: Cell wall organisation > pectin > homogalacturonan > biosynthesis > GAUT1:GAUT7 galacturonosyltransferase heterodimer (3); Cell wall organisation > pectin > homogalacturonan > biosynthesis > methyltransferase (QUA) (1); Cell wall organisation > pectin > homogalacturonan > biosynthesis > methyltransferase (CGR) (4)

Cell wall organisation > pectin > homogalacturonan > biosynthesis > GAUT1:GAUT7 galacturonosyltransferase heterodimer (3):
Actinidia09574 Actinidia11467 Actinidia29001

Cell wall organisation > pectin > homogalacturonan > biosynthesis > methyltransferase (QUA) (1):
Actinidia32929

Cell wall organisation > pectin > homogalacturonan > biosynthesis > methyltransferase (CGR) (4):
Actinidia11958 Actinidia00338 Actinidia10233 Actinidia02427
